IMP biosynthesis via de novo pathway in Psychrobacter sanguinis

Class: Purine metabolism. Proteins placed by automatic annotation (unreviewed entries).

Sub-pathway: IMP from 5-formamido-1-(5-phospho-D-ribosyl)imidazole-4-carboxamide
Step 1 of 1: IMP cyclohydrolase (EC 3.5.4.10); phosphoribosylaminoimidazolecarboxamide formyltransferase (EC 2.1.2.3). Genes: purH (GB996_05040, A0A844M0X2)
  IMP + H2O = 5-formamido-1-(5-phospho-D-ribosyl)imidazole-4-carboxamide [RHEA:18445]
  (6R)-10-formyltetrahydrofolate + 5-amino-1-(5-phospho-beta-D-ribosyl)imidazole-4-carboxamide = 5-formamido-1-(5-phospho-D-ribosyl)imidazole-4-carboxamide + (6S)-5,6,7,8-tetrahydrofolate [RHEA:22192]

Sub-pathway: N(1)-(5-phospho-D-ribosyl)glycinamide from 5-phospho-alpha-D-ribose 1-diphosphate
Step 1 of 2: amidophosphoribosyltransferase (EC 2.4.2.14). Genes: purF (GB996_03570, A0A844M010)
  5-phospho-beta-D-ribosylamine + L-glutamate + diphosphate = 5-phospho-alpha-D-ribose 1-diphosphate + L-glutamine + H2O [RHEA:14905]
Step 2 of 2: phosphoribosylamine--glycine ligase (EC 6.3.4.13). Genes: purD (GB996_08370, A0A844M1J3)
  5-phospho-beta-D-ribosylamine + glycine + ATP = N(1)-(5-phospho-beta-D-ribosyl)glycinamide + ADP + phosphate + H(+) [RHEA:17453]

Sub-pathway: N(2)-formyl-N(1)-(5-phospho-D-ribosyl)glycinamide from N(1)-(5-phospho-D-ribosyl)glycinamide (10-formyl THF route)
Step 1 of 1: phosphoribosylglycinamide formyltransferase 1 (EC 2.1.2.2). Genes: purN (GB996_08485, A0A844M210)
  N(1)-(5-phospho-beta-D-ribosyl)glycinamide + (6R)-10-formyltetrahydrofolate = N(2)-formyl-N(1)-(5-phospho-beta-D-ribosyl)glycinamide + (6S)-5,6,7,8-tetrahydrofolate + H(+) [RHEA:15053]

Sub-pathway: 5-amino-1-(5-phospho-D-ribosyl)imidazole from N(2)-formyl-N(1)-(5-phospho-D-ribosyl)glycinamide
Step 1 of 2: phosphoribosylformylglycinamidine synthase (EC 6.3.5.3). Genes: purL (GB996_00515, A0A844LX75)
  N(2)-formyl-N(1)-(5-phospho-beta-D-ribosyl)glycinamide + L-glutamine + ATP + H2O = 2-formamido-N(1)-(5-O-phospho-beta-D-ribosyl)acetamidine + L-glutamate + ADP + phosphate + H(+) [RHEA:17129]
Step 2 of 2: phosphoribosylformylglycinamidine cyclo-ligase (EC 6.3.3.1). Genes: purM (GB996_08480, A0A844M201)
  2-formamido-N(1)-(5-O-phospho-beta-D-ribosyl)acetamidine + ATP = 5-amino-1-(5-phospho-beta-D-ribosyl)imidazole + ADP + phosphate + H(+) [RHEA:23032]

Sub-pathway: 5-amino-1-(5-phospho-D-ribosyl)imidazole-4-carboxylate from 5-amino-1-(5-phospho-D-ribosyl)imidazole (N5-CAIR route)
Step 1 of 2: 5-(carboxyamino)imidazole ribonucleotide synthase (EC 6.3.4.18). Genes: purK (GB996_07835, A0A844M2G0)
  5-amino-1-(5-phospho-beta-D-ribosyl)imidazole + hydrogencarbonate + ATP = 5-carboxyamino-1-(5-phospho-D-ribosyl)imidazole + ADP + phosphate + 2 H(+) [RHEA:19317]
Step 2 of 2: 5-(carboxyamino)imidazole ribonucleotide mutase (EC 5.4.99.18). Genes: purE (GB996_07830, A0A844M187)
  5-carboxyamino-1-(5-phospho-D-ribosyl)imidazole + H(+) = 5-amino-1-(5-phospho-D-ribosyl)imidazole-4-carboxylate [RHEA:13193]

Sub-pathway: 5-amino-1-(5-phospho-D-ribosyl)imidazole-4-carboxamide from 5-amino-1-(5-phospho-D-ribosyl)imidazole-4-carboxylate
Step 1 of 2: phosphoribosylaminoimidazolesuccinocarboxamide synthase (EC 6.3.2.6). Genes: purC (GB996_09700, A0A844M312)
  5-amino-1-(5-phospho-D-ribosyl)imidazole-4-carboxylate + L-aspartate + ATP = (2S)-2-[5-amino-1-(5-phospho-beta-D-ribosyl)imidazole-4-carboxamido]succinate + ADP + phosphate + 2 H(+) [RHEA:22628]
Step 2 of 2: adenylosuccinate lyase (EC 4.3.2.2). Genes: purB (GB996_03455, A0A844LZ53)
  (2S)-2-[5-amino-1-(5-phospho-beta-D-ribosyl)imidazole-4-carboxamido]succinate = 5-amino-1-(5-phospho-beta-D-ribosyl)imidazole-4-carboxamide + fumarate [RHEA:23920]
  N(6)-(1,2-dicarboxyethyl)-AMP = fumarate + AMP [RHEA:16853]

Sub-pathway: formate from 10-formyl-5,6,7,8-tetrahydrofolate
Step 1 of 1: formyltetrahydrofolate deformylase (EC 3.5.1.10). Genes: purU (GB996_01235, A0A844LXD8)
  (6R)-10-formyltetrahydrofolate + H2O = (6S)-5,6,7,8-tetrahydrofolate + formate + H(+) [RHEA:19833]
